Butanoate metabolism in Intestinimonas timonensis
Subsystem of 1689270.3 (emmamglass/ProbioticsAndWomensHealth), a genome-scale metabolic model of Intestinimonas timonensis. It holds 7 reactions and 14 genes.
The model file names no subsystems; reactions are grouped by the subsystem or pathway that their identifiers have in BiGG, VMH, KEGG or MetaCyc, so a group may be only a fragment of its pathway.
Gene identifiers with a prefix, such as fpla:A4U99_13295, appear to be sequence matches in KEGG and can belong to other species.

- Butanal + NAD + CoA ⇌ NADH + H+ + Butyryl-CoA in the cytosol. butanal dehydrogenase (EC 1.2.1.10, 1.2.1.57, 1.2.1.87), encoded by ibu:IB211_02638c or fpla:A4U99_13295.
- Butyryl-CoA + Acetate ⇌ Butyrate + Acetyl-CoA in the cytosol. Butanoyl-CoA:acetate CoA-transferase (EC 2.8.3.8), encoded by fpla:A4U99_00285 or acac:EYQ97_14135 or ibu:IB211_03340 or arf:AR1Y2_0564.
- Acetyl-CoA + 4-Hydroxybutanoate ⇌ Acetate + 4-Hydroxybutyryl-CoA in the cytosol. RXN-8889 (EC 2.8.3.-), encoded by cso:CLS_36780 or med:MELS_0437 or mhw:ACT01_11625 or cct:CC1_23390.
- ATP + Butyrate ⇌ Butanoylphosphate + ADP in the cytosol. Atp:Butanoate 1-Phosphotransferase (EC 2.7.2.7), encoded by cbol:CGC65_05640.
- Phosphate + Butyryl-CoA ⇌ Butanoylphosphate + CoA in the cytosol. Butanoyl-Coa:Phosphate Butanoyltransferase (EC 2.3.1.19), encoded by ibu:IB211_03315 or cdf:CD630_24250.
- (S,S)-2,3-Butanediol + NAD ⇌ NADH + H+ + ACTN in the cytosol. (S,S)-Butane-2,3-diol:NAD+ oxidoreductase (EC 1.1.1.76), encoded by pht:BLM14_26725.
- ACTN + NAD ⇌ DTYL + NADH + H+ in the cytosol. Acetoin:NAD+ oxidoreductase (EC 1.1.1.-, 1.1.1.304, 1.1.1.5), encoded by pht:BLM14_26725.